Minicystis-rosea (paromita98/RECONSTRUCTION-OF-GENOME-SCALE-METABOLIC-MODEL): limonene degradation IV (anaerobic)
Organism: Minicystis rosea
24 reactions and 10 genes.

reaction | equation | compartment | EC | gene rule | PMID
rxn00196_c0: 2,5-dioxopentanoate:NADP+ 5-oxidoreductase | H2O + NADP + 2,5-Dioxopentanoate <-> 2 H+ + 2-Oxoglutarate + NADPH | cytosol | 1.2.1.3, 1.1.1.70 | NZ_CP016211_1_13020387_13018873 or NZ_CP016211_1_14442815_14441388 or NZ_CP016211_1_15517313_15515907 or NZ_CP016211_1_2847230_2848525 or NZ_CP016211_1_6107594_6108952 or NZ_CP016211_1_6728941_6727532 | -
rxn00506_c0: Acetaldehyde:NAD+ oxidoreductase | H2O + NAD + Acetaldehyde -> 2 H+ + NADH + Acetate | cytosol | 1.2.1.3, 1.1.1.70 | NZ_CP016211_1_13020387_13018873 or NZ_CP016211_1_15517313_15515907 or NZ_CP016211_1_2847230_2848525 or NZ_CP016211_1_6107594_6108952 or NZ_CP016211_1_6728941_6727532 | -
rxn00653_c0: 3-aminopropanal:NAD+ oxidoreductase | 2 H+ + NADH + beta-Alanine <-> H2O + NAD + 3-Aminopropanal | cytosol | 1.2.1.3, 1.1.1.70 | NZ_CP016211_1_13020387_13018873 or NZ_CP016211_1_14442815_14441388 or NZ_CP016211_1_15517313_15515907 or NZ_CP016211_1_2847230_2848525 or NZ_CP016211_1_6107594_6108952 or NZ_CP016211_1_6728941_6727532 | -
rxn01286_c0: D-Glyceraldehyde:NAD+ oxidoreductase | H2O + NAD + D-Glyceraldehyde -> 2 H+ + NADH + Glycerate | cytosol | 1.2.1.3, 1.1.1.70 | NZ_CP016211_1_13020387_13018873 or NZ_CP016211_1_15517313_15515907 or NZ_CP016211_1_2847230_2848525 or NZ_CP016211_1_6107594_6108952 or NZ_CP016211_1_6728941_6727532 | -
rxn01459_c0: 4-Aminobutyraldehyde:NAD+ oxidoreductase | H2O + NADP + 4-Aminobutanal -> 2 H+ + NADPH + GABA | cytosol | 1.2.1.3, 1.1.1.70 | NZ_CP016211_1_13020387_13018873 or NZ_CP016211_1_15517313_15515907 or NZ_CP016211_1_2847230_2848525 or NZ_CP016211_1_6107594_6108952 or NZ_CP016211_1_6728941_6727532 | -
rxn01851_c0: 4-aminobutanal:NAD+ 1-oxidoreductase | H2O + NAD + 4-Aminobutanal -> 2 H+ + NADH + GABA | cytosol | 1.2.1.3, 1.1.1.70 | NZ_CP016211_1_13020387_13018873 or NZ_CP016211_1_14442815_14441388 or NZ_CP016211_1_15517313_15515907 or NZ_CP016211_1_2847230_2848525 or NZ_CP016211_1_6107594_6108952 or NZ_CP016211_1_6728941_6727532 | -
rxn01937_c0: Indole-3-acetaldehyde:NAD+ oxidoreductase | H2O + NAD + Indoleacetaldehyde <-> 2 H+ + NADH + Indoleacetate | cytosol | 1.2.1.3, 1.1.1.70 | NZ_CP016211_1_13020387_13018873 or NZ_CP016211_1_15517313_15515907 or NZ_CP016211_1_2847230_2848525 or NZ_CP016211_1_6107594_6108952 or NZ_CP016211_1_6728941_6727532 | -
rxn02106_c0: 2-Propyn-1-al:NAD+ oxidoreductase | H2O + NAD + 2-Propyn-1-al <-> 2 H+ + NADH + Propynoate | cytosol | 1.2.1.3, 1.1.1.70 | NZ_CP016211_1_13020387_13018873 or NZ_CP016211_1_15517313_15515907 or NZ_CP016211_1_2847230_2848525 or NZ_CP016211_1_6107594_6108952 or NZ_CP016211_1_6728941_6727532 | -
rxn02122_c0: D-Glucuronolactone:NAD+ oxidoreductase | 2 H2O + NAD + Glucurone -> 3 H+ + NADH + D-Glucarate | cytosol | 1.2.1.3, 1.1.1.70 | NZ_CP016211_1_13020387_13018873 or NZ_CP016211_1_15517313_15515907 or NZ_CP016211_1_2847230_2848525 or NZ_CP016211_1_6107594_6108952 or NZ_CP016211_1_6728941_6727532 | -
rxn02350_c0: 4-Trimethylammoniobutanal:NAD+ 1-oxidoreductase | H2O + NAD + 4-Trimethylammoniobutanal <-> 2 H+ + NADH + gamma-butyrobetaine | cytosol | 1.2.1.3, 1.1.1.70 | NZ_CP016211_1_13020387_13018873 or NZ_CP016211_1_14442815_14441388 or NZ_CP016211_1_15517310_15515874 or NZ_CP016211_1_2847230_2848525 or NZ_CP016211_1_3995196_3993784 or NZ_CP016211_1_6107579_6108919 or NZ_CP016211_1_6728941_6727532 | -
rxn02364_c0: 3,4-Dihydroxyphenylacetaldehyde:NAD+ oxidoreductase | H2O + NAD + Protocatechuatealdehyde <-> 2 H+ + NADH + Homoprotocatechuate | cytosol | 1.2.1.3, 1.1.1.70 | NZ_CP016211_1_13020387_13018873 or NZ_CP016211_1_15517313_15515907 or NZ_CP016211_1_2847230_2848525 or NZ_CP016211_1_6107594_6108952 or NZ_CP016211_1_6728941_6727532 | -
rxn02729_c0: (S)-Methylmalonate semialdehyde:NAD+ oxidoreductase | H2O + NAD + 3-Oxo-2-methylpropanoate <-> 2 H+ + NADH + Methylmalonate | cytosol | 1.2.1.3, 1.1.1.70 | NZ_CP016211_1_13020387_13018873 or NZ_CP016211_1_15517313_15515907 or NZ_CP016211_1_2847230_2848525 or NZ_CP016211_1_6107594_6108952 or NZ_CP016211_1_6728941_6727532 | -
rxn02772_c0: Perillyl-alcohol:NAD+ oxidoreductase | NAD + Perillyl alcohol <-> H+ + NADH + Perillaldehyde | cytosol | 1.1.1.144 | NZ_CP016211_1_13302385_13303479 | -
rxn04234_c0: Aldehyde:NAD+ oxidoreductase | H2O + NAD + Perillaldehyde <-> 2 H+ + NADH + Perillic acid | cytosol | 1.2.1.3, 1.1.1.70 | NZ_CP016211_1_13020387_13018873 or NZ_CP016211_1_15517313_15515907 or NZ_CP016211_1_2847230_2848525 or NZ_CP016211_1_6107594_6108952 or NZ_CP016211_1_6728941_6727532 | -
rxn02853_c0: Imidazole acetaldehyde:NAD+ oxidoreductase | H2O + NAD + Imidazole acetaldehyde <-> 2 H+ + NADH + 4-Imidazoleacetate | cytosol | 1.2.1.3, 1.1.1.70 | NZ_CP016211_1_13020387_13018873 or NZ_CP016211_1_15517313_15515907 or NZ_CP016211_1_2847230_2848525 or NZ_CP016211_1_6107594_6108952 or NZ_CP016211_1_6728941_6727532 | -
rxn03106_c0: 3alpha,7alpha-Dihydroxy-5beta-cholestan-26-al:NAD+ oxidoreductase | H2O + NAD + 3alpha,7alpha-Dihydroxy-5beta-cholestan-26-al <-> 2 H+ + NADH + 3alpha,7alpha-Dihydroxy-5beta-cholestanate | cytosol | 1.2.1.3, 1.1.1.70 | NZ_CP016211_1_13020387_13018873 or NZ_CP016211_1_15517313_15515907 or NZ_CP016211_1_2847230_2848525 or NZ_CP016211_1_6107594_6108952 or NZ_CP016211_1_6728941_6727532 | -
rxn03335_c0: 3,4-Dihydroxymandelaldehyde:NAD+ oxidoreductase | H2O + NAD + 3,4-Dihydroxymandelaldehyde <-> 2 H+ + NADH + Dihydroxymandelic acid | cytosol | 1.2.1.3, 1.1.1.70 | NZ_CP016211_1_13020387_13018873 or NZ_CP016211_1_15517313_15515907 or NZ_CP016211_1_2847230_2848525 or NZ_CP016211_1_6107594_6108952 or NZ_CP016211_1_6728941_6727532 | -
rxn03343_c0: 3-Methoxy-4-hydroxyphenylglycolaldehyde:NAD+ oxidoreductase | H2O + NAD + 3-Methoxy-4-hydroxyphenylglycolaldehyde <-> 2 H+ + NADH + Vanillylmandelic acid | cytosol | 1.2.1.3, 1.1.1.70 | NZ_CP016211_1_13020387_13018873 or NZ_CP016211_1_15517313_15515907 or NZ_CP016211_1_2847230_2848525 or NZ_CP016211_1_6107594_6108952 or NZ_CP016211_1_6728941_6727532 | -
rxn03354_c0: 5-Hydroxyindoleacetaldehyde:NAD+ oxidoreductase | H2O + NAD + 5-Hydroxyindoleacetaldehyde <-> 2 H+ + NADH + 5-Hydroxyindoleacetate | cytosol | 1.2.1.3, 1.1.1.70 | NZ_CP016211_1_13020387_13018873 or NZ_CP016211_1_15517313_15515907 or NZ_CP016211_1_2847230_2848525 or NZ_CP016211_1_6107594_6108952 or NZ_CP016211_1_6728941_6727532 | -
rxn03423_c0: N4-Acetylaminobutanal:NAD+ oxidoreductase | H2O + NAD + N4-Acetylaminobutanal <-> 2 H+ + NADH + 4-Acetamidobutanoate | cytosol | 1.2.1.3, 1.1.1.70 | NZ_CP016211_1_13020387_13018873 or NZ_CP016211_1_15517313_15515907 or NZ_CP016211_1_2847230_2848525 or NZ_CP016211_1_6107594_6108952 or NZ_CP016211_1_6728941_6727532 | -
rxn03598_c0: Chloroacetaldehyde:NAD+ oxidoreductase | H2O + NAD + 2-Chloroethanal <-> 2 H+ + NADH + Chloroacetic acid | cytosol | 1.2.1.3, 1.1.1.70 | NZ_CP016211_1_13020387_13018873 or NZ_CP016211_1_15517313_15515907 or NZ_CP016211_1_2847230_2848525 or NZ_CP016211_1_6107594_6108952 or NZ_CP016211_1_6728941_6727532 | -
rxn09975_c0: 1-octanal dehydrogenase (NAD+) | H2O + NAD + octanal <-> 2 H+ + NADH + octanoate | cytosol | 1.2.1.3, 1.1.1.70 | NZ_CP016211_1_13020387_13018873 or NZ_CP016211_1_15517313_15515907 or NZ_CP016211_1_2847230_2848525 or NZ_CP016211_1_6107594_6108952 or NZ_CP016211_1_6728941_6727532 | -
rxn19124_c0: fatty aldehyde dehydrogenase | H2O + NAD + 1-Octanal <-> 2 H+ + NADH + octanoate | cytosol | 1.2.1.3, 1.1.1.70 | NZ_CP016211_1_13020387_13018873 or NZ_CP016211_1_15517313_15515907 or NZ_CP016211_1_2847230_2848525 or NZ_CP016211_1_6107594_6108952 or NZ_CP016211_1_6728941_6727532 | -
rxn33160_c0: 3-Butyn-1-al:NAD+ oxidoreductase | H2O + NAD + 3-Butyn-1-al <-> 2 H+ + NADH + 3-Butynoate | cytosol | 1.2.1.3, 1.1.1.70 | NZ_CP016211_1_13020387_13018873 or NZ_CP016211_1_15517313_15515907 or NZ_CP016211_1_2847230_2848525 or NZ_CP016211_1_6107594_6108952 or NZ_CP016211_1_6728941_6727532 | -